S-adenosyl-L-methionine biosynthesis in Streptomyces niveus

Class: Amino-acid biosynthesis. Proteins placed by automatic annotation (unreviewed entries).

Sub-pathway: S-adenosyl-L-methionine from L-methionine
Step 1 of 1: methionine adenosyltransferase (EC 2.5.1.6). Genes: metK (BBN63_29360, A0A1U9QZJ9)
  L-methionine + ATP + H2O = S-adenosyl-L-methionine + phosphate + diphosphate [RHEA:21080]
